Organism: Poseidonocella sedimentorum. Proteins placed by automatic annotation (unreviewed entries).

Sub-pathway: pyridoxal 5'-phosphate from pyridoxine 5'-phosphate
Step 1 of 1: pyridoxal 5'-phosphate synthase (EC 1.4.3.5). Genes: pdxH (SAMN04515673_103121, A0A1I6DFE8)
  pyridoxine 5'-phosphate + O2 = pyridoxal 5'-phosphate + H2O2 [RHEA:15149]
  pyridoxamine 5'-phosphate + O2 + H2O = pyridoxal 5'-phosphate + H2O2 + NH4(+) [RHEA:15817]

Pathway: pyridoxal 5'-phosphate salvage (cofactor metabolism) in Poseidonocella sedimentorum.
